Pathway: Nicotinate and nicotinamide metabolism - Acidovorax sacchari
KEGG pathway asah00760
Organism: Acidovorax sacchari (Prokaryotes > Bacteria > Betaproteobacteria > Acidovorax)
The steps and any description are KEGG's general ones. This genome's genes are matched to them by orthology.
Only part of this genome's gene assignments is listed here.
Class: Metabolism > Metabolism of cofactors and vitamins

## NAD biosynthesis, aspartate => quinolinate => NAD (module M00115, partly present)
1) L-Aspartate => Iminoaspartate. L-Aspartate + Oxygen <=> Iminoaspartate + Hydrogen peroxide (R00481, EC 1.4.3.16). Catalysed by L-aspartate oxidase: nadB (AVXHC19_38920).
2) Iminoaspartate => Quinolinate. Quinolinate + 2 H2O + Orthophosphate <=> Iminoaspartate + Glycerone phosphate (R04292, EC 2.5.1.72). Catalysed by quinolinate synthase: nadA (AVXHC19_39020).
3) Quinolinate => Nicotinate D-ribonucleotide. Nicotinate D-ribonucleotide + Diphosphate + CO2 <=> Quinolinate + 5-Phospho-alpha-D-ribose 1-diphosphate (R03348, EC 2.4.2.19). Catalysed by nicotinate-nucleotide pyrophosphorylase (carboxylating): nadC (AVXHC19_39030).
4) Nicotinate D-ribonucleotide <=> Deamino-NAD+. Reaction R03005.
5) Deamino-NAD+ => NAD+. ATP + Deamino-NAD+ + L-Glutamine + H2O <=> AMP + Diphosphate + NAD+ + L-Glutamate (R00257, EC 6.3.5.1). Catalysed by NAD+ synthase (glutamine-hydrolysing): AVXHC19_22880.

## Further reactions
Succinate semialdehyde => Succinate. Succinate semialdehyde + NAD+ + H2O <=> Succinate + NADH + H+ (R00713, EC 1.2.1.16). Catalysed by succinate-semialdehyde dehydrogenase / glutarate-semialdehyde dehydrogenase: AVXHC19_31140.
Succinate semialdehyde => Succinate. Succinate semialdehyde + NADP+ + H2O <=> Succinate + NADPH + H+ (R00714, EC 1.2.1.16, 1.2.1.79). Catalysed by succinate-semialdehyde dehydrogenase / glutarate-semialdehyde dehydrogenase: AVXHC19_31140.
Nicotinate D-ribonucleotide <=> Nicotinate. Nicotinate D-ribonucleotide + Diphosphate + ADP + Orthophosphate <=> Nicotinate + 5-Phospho-alpha-D-ribose 1-diphosphate + ATP + H2O + H+ (R01724, EC 6.3.4.21). Catalysed by nicotinate phosphoribosyltransferase: pncB_1 (AVXHC19_09930), pncB_2 (AVXHC19_20710).
Nicotinate D-ribonucleotide => Nicotinate D-ribonucleoside. Nicotinate D-ribonucleotide + H2O <=> Nicotinate D-ribonucleoside + Orthophosphate (R03346, EC 3.1.3.5). Catalysed by 5'/3'-nucleotidase: surE (AVXHC19_15230); 5'-nucleotidase / UDP-sugar diphosphatase: nadN (AVXHC19_40770).
Nicotinamide D-ribonucleotide => Nicotinamide-beta-riboside. Nicotinamide D-ribonucleotide + H2O <=> Nicotinamide-beta-riboside + Orthophosphate (R02323, EC 3.1.3.5). Catalysed by 5'/3'-nucleotidase: surE; 5'-nucleotidase / UDP-sugar diphosphatase: nadN.
